Coenzyme metabolism > chlorophyll metabolism
Citrus clementina, MapMan bin assignment (PLAZA 5.0)

Identifier: 7.13
Parent bin: Coenzyme metabolism
Child terms with annotated genes: Coenzyme metabolism > chlorophyll metabolism > chlorophyll biosynthesis (15); Coenzyme metabolism > chlorophyll metabolism > chlorophyll catabolism (23); Coenzyme metabolism > chlorophyll metabolism > chlorophyll homeostasis (1)

Coenzyme metabolism > chlorophyll metabolism > chlorophyll biosynthesis (15):
- LOC18031746 (magnesium-chelatase subunit ChlH, chloroplastic)
- LOC18032428 (divinyl chlorophyllide a 8-vinyl-reductase, chloroplastic)
- LOC18037115 (protein CHAPERONE-LIKE PROTEIN OF POR1, chloroplastic)
- LOC18039278 (chlorophyll synthase, chloroplastic)
- LOC18039962 (magnesium-protoporphyrin IX monomethyl ester [oxidative] cyclase, chloroplastic)
- LOC18040933 (uncharacterized LOC18040933)
- LOC18042726 (chlorophyllide a oxygenase, chloroplastic)
- LOC18044345 (magnesium protoporphyrin IX methyltransferase, chloroplastic)
- LOC18045777 (geranylgeranyl diphosphate reductase, chloroplastic)
- LOC18047836 (protein CHAPERONE-LIKE PROTEIN OF POR1, chloroplastic)
- LOC18048729 (tetrapyrrole-binding protein, chloroplastic)
- LOC18050726 (geranylgeranyl diphosphate reductase, chloroplastic)
- LOC18053144 (magnesium-chelatase subunit ChlD, chloroplastic)
- LOC18053347 (magnesium-chelatase subunit ChlI, chloroplastic)
- LOC18054210 (protochlorophyllide reductase, chloroplastic)

Coenzyme metabolism > chlorophyll metabolism > chlorophyll catabolism (23):
- Ciclev10021704m.g
- Ciclev10024279m.g
- LOC18032199 (chlorophyllase-2, chloroplastic)
- LOC18033428 (7-hydroxymethyl chlorophyll a reductase, chloroplastic)
- LOC18034160 (pheophorbide a oxygenase, chloroplastic)
- LOC18036720 (red chlorophyll catabolite reductase)
- LOC18036721 (red chlorophyll catabolite reductase, chloroplastic)
- LOC18042295 (protein STAY-GREEN LIKE, chloroplastic)
- LOC18043743 (pheophytinase, chloroplastic)
- LOC18045802 (pheophytinase, chloroplastic)
- LOC18047161 (protein STAY-GREEN, chloroplastic)
- LOC18048266 (chlorophyllase-1, chloroplastic)
- LOC18048488 (pheophytinase, chloroplastic)
- LOC18048492 (pheophytinase, chloroplastic)
- LOC18048523 (pheophytinase, chloroplastic)
- LOC18049118 (pheophytinase, chloroplastic)
- LOC18049120 (pheophytinase, chloroplastic)
- LOC18049124 (uncharacterized LOC18049124)
- LOC18049128 (pheophytinase, chloroplastic)
- LOC18049577 (chlorophyllase-1, chloroplastic)
- LOC18049622 (pheophytinase, chloroplastic)
- LOC18051813 (chlorophyll(ide) b reductase NOL, chloroplastic)
- LOC18055723 (probable chlorophyll(ide) b reductase NYC1, chloroplastic)

Coenzyme metabolism > chlorophyll metabolism > chlorophyll homeostasis (1):
- LOC18044797 (uncharacterized LOC18044797)
